Caprolactam degradation - Mycolicibacterium neoaurum NRRL B-3805
KEGG pathway myn00930
Organism: Mycolicibacterium neoaurum NRRL B-3805 (Prokaryotes > Bacteria > Actinomycetota > Mycolicibacterium)
Derived from the reference map by orthology, which does not show that the pathway is active here.
Class: Metabolism > Xenobiotics biodegradation and metabolism

## Reactions
- Adipyl-CoA => 5-Carboxy-2-pentenoyl-CoA. Adipyl-CoA + FAD <=> 5-Carboxy-2-pentenoyl-CoA + FADH2 (R06943, EC 1.3.99.-). Catalysed by acyl-CoA dehydrogenase: MyAD_09900.
- 5-Carboxy-2-pentenoyl-CoA => (3S)-3-Hydroxyadipyl-CoA. 5-Carboxy-2-pentenoyl-CoA + H2O <=> (3S)-3-Hydroxyadipyl-CoA (R06942, EC 4.2.1.17). Catalysed by enoyl-CoA hydratase: MyAD_10210, MyAD_13170, MyAD_19315, MyAD_21195; 3-hydroxyacyl-CoA dehydrogenase / enoyl-CoA hydratase / 3-hydroxybutyryl-CoA epimerase: MyAD_22850.
- (3S)-3-Hydroxyadipyl-CoA => 3-Oxoadipyl-CoA. (3S)-3-Hydroxyadipyl-CoA + NAD+ <=> 3-Oxoadipyl-CoA + NADH + H+ (R06941, EC 1.1.1.35). Catalysed by 3-hydroxyacyl-CoA dehydrogenase / enoyl-CoA hydratase / 3-hydroxybutyryl-CoA epimerase: MyAD_22850.
- Cyclohexyl isocyanide => N-Cyclohexylformamide. N-Cyclohexylformamide <=> Cyclohexyl isocyanide + H2O (R05771, EC 4.2.1.103). Catalysed by cyclohexyl-isocyanide hydratase: MyAD_02550.
- Cyclohexane => Cyclohexanol. Cyclohexane + Oxygen + NADH + H+ <=> Cyclohexanol + NAD+ + H2O (R06945, EC 1.14.15.3). Catalysed by alkane 1-monooxygenase: MyAD_00360, MyAD_08315.
